Glutathione biosynthesis in Escherichia coli O83:H1 str. NRG 857C

Class: Sulfur metabolism. Proteins placed by automatic annotation (unreviewed entries).

Sub-pathway: glutathione from L-cysteine and L-glutamate
Step 1 of 2: glutamate--cysteine ligase (EC 6.3.2.2). Genes: gshA (NRG857_13165, A0A0H3EKC8)
  L-cysteine + L-glutamate + ATP = gamma-L-glutamyl-L-cysteine + ADP + phosphate + H(+) [RHEA:13285]
Step 2 of 2: glutathione synthase (EC 6.3.2.3). Genes: gshB (NRG857_14475, A0A0H3EKZ8)
  gamma-L-glutamyl-L-cysteine + glycine + ATP = glutathione + ADP + phosphate + H(+) [RHEA:13557]
